# Quorum sensing - Mycolicibacterium chubuense
KEGG pathway mcb02024
Organism: Mycolicibacterium chubuense (Prokaryotes > Bacteria > Actinomycetota > Mycolicibacterium)
Genes are placed on KEGG's reference pathway by orthology. The organism may not use every step.
Class: Cellular Processes > Cellular community - prokaryotes

Quorum sensing (QS) is a regulatory system that allows bacteria to share information about cell density and adjust gene expression accordingly. All QS bacteria produce and release chemical signal molecules called autoinducers (AIs) that increase in concentration as a function of cell density. The most commonly studied AIs belong to one of the following three categories: acylated homoserine lactones, also referred to as AI-1, used by Gram-negative bacteria; peptide signals, used by Gram-positive bacteria; and AI-2, used by both Gram-negative and Gram-positive bacteria. QS can be divided into at least 4 steps: production of AIs by the bacterial cell; release of AIs, either actively or passively, into the surrounding environment; recognition of AIs by specific receptors; and leading to changes in gene regulation once they exceed a threshold concentration. The processes controlled by QS include virulence, competence, conjugation, antibiotic production, motility, sporulation, and biofilm formation.

## Genes
- Mycch_2536: anthranilate synthase component I [K01657; EC 4.1.3.27]
- Mycch_3180: 3-deoxy-D-arabinoheptulosonate-7-phosphate synthase [K01626; EC 2.5.1.54]
- Mycch_4161: response regulator with CheY-like receiver domain and winged-helix DNA-binding domain [K07667]
- Mycch_1085: glutamate decarboxylase [K01580; EC 4.1.1.15]
- Mycch_0347: spermidine/putrescine-binding periplasmic protein [K02055]
- Mycch_5085: ABC-type Fe3+ transport system, periplasmic component [K02055]
- Mycch_0345: ABC-type spermidine/putrescine transport system, permease component II [K02053]
- Mycch_5083: ABC-type spermidine/putrescine transport system, permease component II [K02053]
- Mycch_0346: ABC-type spermidine/putrescine transport system, permease component I [K02054]
- Mycch_5084: ABC-type uncharacterized transport system, permease component [K02054]
- Mycch_0348: ABC-type spermidine/putrescine transport system, ATPase component [K02052]
- Mycch_5082: ABC-type spermidine/putrescine transport system, ATPase component [K02052]
- Mycch_1939: amino acid/amide ABC transporter substrate-binding protein, HAAT family [K01999]
- Mycch_2565: amino acid/amide ABC transporter substrate-binding protein, HAAT family [K01999]
- Mycch_2566: amino acid/amide ABC transporter membrane protein 1, HAAT family [K01997]
- Mycch_2567: amino acid/amide ABC transporter membrane protein 2, HAAT family [K01998]
- Mycch_2568: amino acid/amide ABC transporter ATP-binding protein 1, HAAT family [K01995]
- Mycch_2569: amino acid/amide ABC transporter ATP-binding protein 2, HAAT family [K01996]
- Mycch_0373: AMP-forming long-chain acyl-CoA synthetase [K01897; EC 6.2.1.3]
- Mycch_1206: AMP-forming long-chain acyl-CoA synthetase [K01897; EC 6.2.1.3]
- Mycch_1662: AMP-forming long-chain acyl-CoA synthetase [K01897; EC 6.2.1.3]
- Mycch_2960: acyl-CoA synthetase (AMP-forming)/AMP-acid ligase II [K01897; EC 6.2.1.3]
- Mycch_3189: AMP-forming long-chain acyl-CoA synthetase [K01897; EC 6.2.1.3]
- Mycch_3700: acyl-CoA synthetase (AMP-forming)/AMP-acid ligase II [K01897; EC 6.2.1.3]
- Mycch_4430: acyl-CoA synthetase (AMP-forming)/AMP-acid ligase II [K01897; EC 6.2.1.3]
- Mycch_1248: cAMP-binding protein [K10914]
- Mycch_4791: cAMP-binding protein [K10914]
- Mycch_5520: cAMP-binding protein [K10914]
- Mycch_2414: diaminohydroxyphosphoribosylaminopyrimidine deaminase [K11752; EC 3.5.4.26, 1.1.1.193]
- Mycch_2314: extracellular solute-binding protein, family 5 [K02035]
- Mycch_3295: ABC-type dipeptide transport system, periplasmic component [K02035]
- Mycch_3296: ABC-type dipeptide/oligopeptide/nickel transport system, permease component [K02033]
- Mycch_3297: ABC-type dipeptide/oligopeptide/nickel transport system, permease component [K02034]
- Mycch_3298: ATPase component of various ABC-type transport systems with duplicated ATPase domain [K02031, K02032]
- Mycch_5326: preprotein translocase subunit YidC [K03217]
- Mycch_0880: preprotein translocase, SecE subunit [K03073]
- Mycch_2431: protein translocase, SecG subunit [K03075]
- Mycch_0973: protein translocase subunit secY/sec61 alpha [K03076]
- Mycch_2311: protein translocase subunit yajC [K03210]
- Mycch_1194: protein translocase subunit secA [K03070; EC 7.4.2.8]
- Mycch_1374: protein translocase subunit secA [K03070; EC 7.4.2.8]
- Mycch_2747: preprotein translocase subunit SecA (ATPase, RNA helicase) [K03070; EC 7.4.2.8]
- Mycch_1903: signal recognition particle-docking protein FtsY [K03110]
- Mycch_1907: signal recognition particle subunit FFH/SRP54 (srp54) [K03106; EC 3.6.5.4]

## Compounds on the reference map, across all species
Oxygen; Orthophosphate; Sulfate; Succinate semialdehyde; 4-Aminobutanoate; L-Noradrenaline; L-Adrenaline; L-Fucose; N-Butyryl-L-homoserine lactone; N-(3-Oxooctanoyl)homoserine lactone; N-Heptanoylhomoserine lactone; N-(3-Hydroxy-7-cis-tetradecenoyl)homoserine lactone; 2-Heptyl-3-hydroxy-quinolone; AI-2; 3',5'-Cyclic diGMP; CAI-1; N-Acyl-L-homoserine lactone; cis-11-Methyl-2-dodecenoic acid; 2-Heptyl-4(1H)-quinolone; N-(4-Coumaroyl)-L-homoserine lactone; (4S)-4-Hydroxy-5-phosphooxypentane-2,3-dione; N-(3-Hydroxybutanoyl)-L-homoserine lactone; N-Hexanoyl-L-homoserine lactone; N-(3-Oxohexanoyl)-L-homoserine lactone; N-Octanoyl-L-homoserine lactone; N-3-Hydroxyoctanoyl-L-homoserine lactone; N-3-Oxo-dodecanoyl-L-homoserine lactone; cis-2-Dodecenoic acid; AIP-1; CSP; CSP; Blp; SHP2; SHP3; cCF10; iCF10; cAD1; iAD1; ComX pheromone; PhrA pentapeptide; PhrC pentapeptide; PhrE pentapeptide; PhrF pentapeptide; PhrG pentapeptide; PhrH pentapeptide; PhrK pentapeptide; NprX peptide; PapR peptide; AIP-2; AIP-3; AIP-4; AgrD peptide; AgrD1 peptide; GBAP; R-THMF

## Related pathways
- Flagellar assembly
